Circadian entrainment - Dipodomys merriami (Merriam's kangaroo rat)
KEGG pathway dmer04713
Organism: Dipodomys merriami (Merriam's kangaroo rat) (Eukaryotes > Animals > Mammals > Rodents)
Genes are placed on KEGG's reference pathway by orthology. The organism may not use every step.
Only part of this genome's gene assignments is listed here.
Class: Organismal Systems > Environmental adaptation

Interactions and regulation (reference wiring, genes placed by orthology):
* Itpr1/138816317 [ITPR1] is linked to 138837703 [NOS1] and Calml5 group (Calml5, Calm2, Calm1, 138812888 [CALM]) via Calcium cation.
* Calml5 group activates Camk2b group (Camk2b, Camk2g, Camk2d, Camk2a).
* Camk2b group activates 138837703 [NOS1] by phosphorylation.
* Camk2b group indirectly activates Mapk1/138841723 [ERK].
* 138837703 [NOS1] is linked to Mapk1/138841723 [ERK] and Rasd1 via Nitric oxide.
* Rasd1 activates Gnai1 group (Gnai1, Gnai2, Gnai3, Gnao1, Gnb1, Gnb2, Gnb5, Gng4, Gng10, Gng11, Gng13, Gngt1, Gngt2, 138807589 [GNG7], 138831576 [GNG10], 138808824 [GNG12], 138817657 [GNG12], 138825294 [GNG13]).
* Gnai1 group indirectly activates Mapk1/138841723 [ERK].
* Mapk1/138841723 [ERK] activates Rps6ka5/138810517 [RPS6KA5] by phosphorylation.
* Rps6ka5/138810517 [RPS6KA5] activates Creb1 by phosphorylation.
* Creb1 induces expression of Per1/Per2/Per3 and Fos.
* Ryr2/Ryr3/138812390 [RYR1] is linked to 138837703 [NOS1] and Calml5 group via Calcium cation.
* L-Glutamate is linked to Gria1/Gria2/Gria3 and Grin1 group (Grin1, Grin2a, Grin2c, Grin2d) (relation type not given).
* Grin1 group is linked to 138837703 [NOS1] and Calml5 group via Calcium cation.
* Grin1 group indirectly activates Cacna1g/Cacna1h/Cacna1i.
* Cacna1g/Cacna1h/Cacna1i is linked to 138837703 [NOS1] and Calml5 group via Calcium cation.
* Gria1/Gria2/Gria3 indirectly activates Grin1 group.
* Grin1 group indirectly activates Cacna1d.
* Cacna1d is linked to Calml5 group and 138837703 [NOS1] via Calcium cation.
* 138837703 [NOS1] is linked to Gucy1a1 group (Gucy1a1, Gucy1b1, 138821317 [GUCY1A], 138838819 [GUCY1A], 138812095 [GUCY1B], 138818344 [GUCY1B]) via Nitric oxide.
* Gucy1a1 group is linked to Prkg1/Prkg2 via 3',5'-Cyclic GMP.
* Prkg1/Prkg2 indirectly activates Creb1.
* Adcyap1 activates Adcyap1r1.
* Adcyap1r1 activates Gnb1 group (Gnb1, Gnb2, Gnb5, Gng4, Gng10, Gng11, Gng13, Gngt1, Gngt2, 138807589 [GNG7], 138831576 [GNG10], 138808824 [GNG12], 138817657 [GNG12], 138825294 [GNG13]).
* Gnb1 group activates Adcy1 group (Adcy1, Adcy2, Adcy3, Adcy4, Adcy5, Adcy6, Adcy7, Adcy8).
* Adcy1 group is linked to Prkaca/Prkacb via 3',5'-Cyclic AMP.
* Prkaca/Prkacb activates Creb1 by phosphorylation.
* Prkaca/Prkacb indirectly activates Rps6ka5/138810517 [RPS6KA5].
* Rasd1 indirectly inhibits Gnb1 group and Prkaca/Prkacb.
* Gnb1 group indirectly activates Mapk1/138841723 [ERK].
* Melatonin is linked to Mtnr1b and Mtnr1a (relation type not given).
* Mtnr1b activates Gnai2 group (Gnai1, Gnai2, Gnai3, Gnb1, Gnb2, Gnb5, Gng4, Gng10, Gng11, Gng13, Gngt1, Gngt2, 138807589 [GNG7], 138831576 [GNG10], 138808824 [GNG12], 138817657 [GNG12], 138825294 [GNG13]) and Gnb2 group (Gnb1, Gnb2, Gnb5, Gng4, Gng10, Gng11, Gng13, Gngt1, Gngt2, 138837019 [GNAQ], 138807589 [GNG7], 138831576 [GNG10], 138808824 [GNG12], 138817657 [GNG12], 138825294 [GNG13]).
* Gnai2 group inhibits Adcy1 group.
* Gnb2 group activates Plcb2 group (Plcb2, Plcb1, Plcb4, 138806839 [PLCB], 138824260 [PLCB]).
* Plcb2 group is linked to Prkca/Prkcb/Prkcg via Diacylglycerol.
* Mtnr1a activates Gnai2 group.
* Gnai2 group activates Kcnj3 group (Kcnj3, Kcnj6, Kcnj9, Kcnj5).

Genes:
* Calml5 (138806203): calmodulin-like protein 5 [K02183]
* 138812888: calmodulin-1 [K02183]
* Calm2 (138829260): calmodulin-2 isoform X1 [K02183]
* Calm1 (138831492): calmodulin-1 [K02183]
* Per2 (138814575): (RefSeq) period circadian protein homolog 2 isoform X1 [K02633]
* Prkca (138807392): classical protein kinase C alpha type [K02677; EC 2.7.11.13]
* Mtnr1a (138823033): melatonin receptor type 1A [K04285]
* Mtnr1b (138804978): melatonin receptor type 1B [K04286]
* Prkaca (138813751): protein kinase A [K04345; EC 2.7.11.11]
* Prkacb (138817048): protein kinase A [K04345; EC 2.7.11.11]
* 138808824: putative guanine nucleotide-binding protein G(I)/G(S)/G(O) subunit gamma-14 [K04347]
* 138817657: putative guanine nucleotide-binding protein G(I)/G(S)/G(O) subunit gamma-14 [K04347]
* Mapk1 (138808266): mitogen-activated protein kinase 1 [K04371; EC 2.7.11.24]
* 138841723: mitogen-activated protein kinase 3 [K04371; EC 2.7.11.24]
* Fos (138832169): proto-oncogene protein c-fos [K04379]
* 138810517: ribosomal protein S6 kinase alpha-5 [K04445; EC 2.7.11.1]
* Rps6ka5 (138831490): ribosomal protein S6 kinase alpha-5 [K04445; EC 2.7.11.1]
* Camk2b (138822037): calcium/calmodulin-dependent protein kinase (CaM kinase) II [K04515; EC 2.7.11.17]
* Camk2g (138825913): calcium/calmodulin-dependent protein kinase (CaM kinase) II [K04515; EC 2.7.11.17]
* Camk2d (138827004): calcium/calmodulin-dependent protein kinase (CaM kinase) II [K04515; EC 2.7.11.17]
* Camk2a (138837500): calcium/calmodulin-dependent protein kinase (CaM kinase) II [K04515; EC 2.7.11.17]
* Gnao1 (138806908): guanine nucleotide-binding protein G(o) subunit alpha [K04534]
* Gnb1 (138838063): guanine nucleotide-binding protein G(I)/G(S)/G(T) subunit beta-1 [K04536]
* Gnb2 (138804808): guanine nucleotide-binding protein G(I)/G(S)/G(T) subunit beta-2 [K04537]
* Gnb5 (138808994): guanine nucleotide-binding protein subunit beta-5 [K04539]
* Gng4 (138810809): guanine nucleotide-binding protein G(I)/G(S)/G(O) subunit gamma-4 [K04541]
* 138807589: guanine nucleotide-binding protein G(I)/G(S)/G(O) subunit gamma-7 [K04543]
* Gng10 (138819993): guanine nucleotide-binding protein G(I)/G(S)/G(O) subunit gamma-10 [K04545]
* 138831576: guanine nucleotide-binding protein G(I)/G(S)/G(O) subunit gamma-10 [K04545]
* Gng11 (138809686): guanine nucleotide-binding protein G(I)/G(S)/G(O) subunit gamma-11 [K04546]
* 138825294: guanine nucleotide-binding protein G(I)/G(S)/G(O) subunit gamma-13 [K04547]
* Gng13 (138825300): guanine nucleotide-binding protein G(I)/G(S)/G(O) subunit gamma-13 [K04547]
* Gngt1 (138810096): guanine nucleotide-binding protein G(T) subunit gamma-T1 [K04548]
* Gngt2 (138831136): guanine nucleotide-binding protein G(I)/G(S)/G(O) subunit gamma-T2 [K04549]
* Adcyap1r1 (138821815): pituitary adenylate cyclase-activating polypeptide type I receptor [K04587]
* Gnai1 (138809620): guanine nucleotide-binding protein G(i) subunit alpha [K04630]
* Gnai2 (138815926): guanine nucleotide-binding protein G(i) subunit alpha [K04630]
* Gnai3 (138816459): guanine nucleotide-binding protein G(i) subunit alpha [K04630]
* 138837019: guanine nucleotide-binding protein G(q) subunit alpha [K04634]
* Cacna1d (138824612): voltage-dependent calcium channel L type alpha-1D [K04851]
* Cacna1g (138831164): voltage-dependent calcium channel T type alpha-1G [K04854]
* Cacna1h (138825401): voltage-dependent calcium channel T type alpha-1H [K04855]
* Cacna1i (138811768): voltage-dependent calcium channel T type alpha-1I [K04856]
* 138816317: inositol 1,4,5-triphosphate receptor type 1 [K04958]
* Itpr1 (138824767): inositol 1,4,5-triphosphate receptor type 1 [K04958]
* 138812390: ryanodine receptor 1 [K04961]
* Ryr2 (138805682): ryanodine receptor 2 [K04962]
* Ryr3 (138816165): ryanodine receptor 3 [K04963]
* Kcnj3 (138827489): potassium inwardly-rectifying channel subfamily J member 3 [K04997]
* Kcnj5 (138838885): potassium inwardly-rectifying channel subfamily J member 5 [K04999]
* Kcnj6 (138832531): potassium inwardly-rectifying channel subfamily J member 6 [K05000]
* Kcnj9 (138812244): potassium inwardly-rectifying channel subfamily J member 9 [K05002]
* Gria1 (138824970): glutamate receptor 1 [K05197]
* Gria2 (138820881): glutamate receptor 2 [K05198]
* Gria3 (138840084): glutamate receptor 3 [K05199]
* Grin1 (138822340): glutamate receptor ionotropic, NMDA 1 [K05208]
* Grin2a (138814544): glutamate receptor ionotropic, NMDA 2A [K05209]
* Grin2c (138807363): glutamate receptor ionotropic, NMDA 2C [K05211]
* Grin2d (138812838): glutamate receptor ionotropic, NMDA 2D [K05212]
* Adcyap1 (138832102): (RefSeq) pituitary adenylate cyclase-activating polypeptide [K05262]
* 138806839: phosphatidylinositol phospholipase C, beta [K05858; EC 3.1.4.11]
* Plcb2 (138816201): phosphatidylinositol phospholipase C, beta [K05858; EC 3.1.4.11]
* Plcb1 (138816730): phosphatidylinositol phospholipase C, beta [K05858; EC 3.1.4.11]
* Plcb4 (138816731): phosphatidylinositol phospholipase C, beta [K05858; EC 3.1.4.11]
* 138824260: phosphatidylinositol phospholipase C, beta [K05858; EC 3.1.4.11]
* Creb1 (138824599): cyclic AMP-responsive element-binding protein 1 [K05870]
* Prkg1 (138826088): cGMP-dependent protein kinase 1 [K07376; EC 2.7.11.12]
* Rasd1 (138830407): RAS, dexamethasone-induced Ras-related protein 1 [K07843]
* Adcy1 (138822054): adenylate cyclase 1 [K08041; EC 4.6.1.1]
* Adcy2 (138841473): adenylate cyclase 2 [K08042; EC 4.6.1.1]
* Adcy3 (138829092): adenylate cyclase 3 [K08043; EC 4.6.1.1]
* Adcy4 (138829563): adenylate cyclase 4 [K08044; EC 4.6.1.1]
* Adcy5 (138832291): adenylate cyclase 5 [K08045; EC 4.6.1.1]
* Adcy6 (138840188): adenylate cyclase 6 [K08046; EC 4.6.1.1]
* Adcy7 (138820266): adenylate cyclase 7 [K08047; EC 4.6.1.1]
* Adcy8 (138806009): adenylate cyclase 8 [K08048; EC 4.6.1.1]
* Gucy1a1 (138820974): guanylate cyclase soluble subunit alpha [K12318; EC 4.6.1.2]
* 138821317: guanylate cyclase soluble subunit alpha [K12318; EC 4.6.1.2]
* 138838819: guanylate cyclase soluble subunit alpha [K12318; EC 4.6.1.2]
* 138812095: guanylate cyclase soluble subunit beta [K12319; EC 4.6.1.2]
* 138818344: guanylate cyclase soluble subunit beta [K12319; EC 4.6.1.2]
* Gucy1b1 (138820975): guanylate cyclase soluble subunit beta [K12319; EC 4.6.1.2]
* 138837703: nitric oxide synthase 1 isoform X1 [K13240; EC 1.14.13.39]
* Prkg2 (138820966): cGMP-dependent protein kinase 2 [K19477; EC 2.7.11.12]
* Prkcb (138815053): classical protein kinase C beta type [K19662; EC 2.7.11.13]
* Prkcg (138812658): classical protein kinase C gamma type [K19663; EC 2.7.11.13]
* Per1 (138813209): (RefSeq) period circadian protein homolog 1 isoform X1 [K21944]
* Per3 (138838135): (RefSeq) period circadian protein homolog 3 isoform X1 [K21945]
